A KEGG organism pathway
Organism: Fusobacterium hominis (Prokaryotes > Bacteria > Fusobacteriota > Fusobacterium)
Projected from a reference pathway through KEGG orthologs, so not all of it need apply to this organism.

Reactions:
- L-Glutamate => 4-Aminobutanoate. L-Glutamate <=> 4-Aminobutanoate + CO2 (R00261, EC 4.1.1.15). Catalysed by glutamate decarboxylase: H9Q81_04215.
- L-Glutamate <=> Ammonia + 2-Oxoglutarate. L-Glutamate + NADP+ + H2O <=> 2-Oxoglutarate + Ammonia + NADPH + H+ (R00248, EC 1.4.1.13). Catalysed by glutamate synthase (NADPH) small chain: gltA (H9Q81_03420).
- L-Glutamine + 2-Oxoglutarate => L-Glutamate. 2 L-Glutamate + NADP+ <=> L-Glutamine + 2-Oxoglutarate + NADPH + H+ (R00114, EC 1.4.1.13). Catalysed by glutamate synthase (NADPH) small chain: gltA.
- L-Glutamate => L-Glutamine. ATP + L-Glutamate + Ammonia <=> ADP + Orthophosphate + L-Glutamine (R00253, EC 6.3.1.2). Catalysed by glutamine synthetase: H9Q81_06025.
- L-Glutamine => Ammonia + L-Glutamate. L-Glutamine + H2O <=> L-Glutamate + Ammonia (R00256, EC 3.5.1.2, 6.3.5.5). Catalysed by glutaminase: glsA (H9Q81_06180); carbamoyl-phosphate synthase large subunit: carB (H9Q81_04220); carbamoyl-phosphate synthase small subunit: carA (H9Q81_04225).
- L-Glutamine => Carbamoyl phosphate. 2 ATP + L-Glutamine + HCO3- + H2O <=> 2 ADP + Orthophosphate + L-Glutamate + Carbamoyl phosphate (R00575, EC 6.3.5.5). Catalysed by carbamoyl-phosphate synthase large subunit: carB; carbamoyl-phosphate synthase small subunit: carA.
- L-Glutamine => D-Glucosamine 6-phosphate. L-Glutamine + D-Fructose 6-phosphate <=> L-Glutamate + D-Glucosamine 6-phosphate (R00768, EC 2.6.1.16). Catalysed by glutamine---fructose-6-phosphate transaminase (isomerizing): glmS (H9Q81_06055).
- L-Glutamine => 5-Phosphoribosylamine. 5-Phosphoribosylamine + Diphosphate + L-Glutamate <=> L-Glutamine + 5-Phospho-alpha-D-ribose 1-diphosphate + H2O (R01072, EC 2.4.2.14). Catalysed by amidophosphoribosyltransferase: H9Q81_03735.
- L-Aspartate <=> Oxaloacetate. L-Aspartate + 2-Oxoglutarate <=> Oxaloacetate + L-Glutamate (R00355, EC 2.6.1.1). Catalysed by aspartate aminotransferase: H9Q81_03310.
- L-Aspartate => L-Asparagine. ATP + L-Aspartate + Ammonia <=> AMP + Diphosphate + L-Asparagine (R00483, EC 6.3.1.1). Catalysed by aspartate--ammonia ligase: H9Q81_10180.
- L-Asparagine => L-Aspartate. L-Asparagine + H2O <=> L-Aspartate + Ammonia (R00485, EC 3.5.1.1). Catalysed by L-asparaginase: H9Q81_01765.
- L-Aspartate => Fumarate. L-Aspartate <=> Fumarate + Ammonia (R00490, EC 4.3.1.1). Catalysed by aspartate ammonia-lyase: H9Q81_01030.
- L-Aspartate => N6-(1,2-Dicarboxyethyl)-AMP. GTP + IMP + L-Aspartate <=> GDP + Orthophosphate + N6-(1,2-Dicarboxyethyl)-AMP (R01135, EC 6.3.4.4). Catalysed by adenylosuccinate synthase: H9Q81_05555.
- N6-(1,2-Dicarboxyethyl)-AMP => Fumarate. N6-(1,2-Dicarboxyethyl)-AMP <=> Fumarate + AMP (R01083, EC 4.3.2.2). Catalysed by adenylosuccinate lyase: H9Q81_06805.
- L-Aspartate => N-Carbamoyl-L-aspartate. Carbamoyl phosphate + L-Aspartate <=> Orthophosphate + N-Carbamoyl-L-aspartate (R01397, EC 2.1.3.2). Catalysed by aspartate carbamoyltransferase catalytic subunit: pyrB (H9Q81_03470).

Name of this pathway: Alanine, aspartate and glutamate metabolism - Fusobacterium hominis
KEGG pathway fho00250
Class: Metabolism > Amino acid metabolism
